MapMan bin: Protein homeostasis > autophagy > nucleation complexes > phosphatidylinositol 3-kinase component VPS34/PI3K
Species: Phyllostachys edulis
Database: MapMan bin assignment (PLAZA 5.0)
Identifier: 19.3.2.1
Parent bin: Protein homeostasis > autophagy > nucleation complexes

Genes assigned to this bin (2):
- PH02Gene25724
- PH02Gene28231
